XMP biosynthesis via de novo pathway in Serinicoccus hydrothermalis

Class: Purine metabolism. Proteins placed by automatic annotation (unreviewed entries).

Sub-pathway: XMP from IMP
Step 1 of 1: IMP dehydrogenase (EC 1.1.1.205). Genes: guaB (SGUI_3059, A0A1B1NG94)
  IMP + NAD(+) + H2O = XMP + NADH + H(+) [RHEA:11708]
